Spermidine biosynthesis in Amycolatopsis thermoflava

Class: Amine and polyamine biosynthesis. Proteins placed by automatic annotation (unreviewed entries).

Sub-pathway: spermidine from putrescine
Step 1 of 1: spermidine synthase (EC 2.5.1.16). Genes: speE (EDD35_5543, A0A3N2H2J8)
  S-adenosyl 3-(methylsulfanyl)propylamine + putrescine = S-methyl-5'-thioadenosine + spermidine + H(+) [RHEA:12721]
